Starch biosynthesis in Momordica charantia

Class: Glycan biosynthesis. Proteins placed by automatic annotation (unreviewed entries).

Member: glucose-1-phosphate adenylyltransferase (EC 2.7.7.27). Genes: LOC111005044 (A0A6J1BSV7), LOC111007616 (A0A6J1C298), LOC111009282 (A0A6J1C9V8), LOC111009522 (A0A6J1CAQ7), LOC111015527 (A0A6J1CYT8)
  alpha-D-glucose 1-phosphate + ATP + H(+) = ADP-alpha-D-glucose + diphosphate [RHEA:12120]
Member: starch synthase (EC 2.4.1.21). Genes: LOC111005584 (A0A6J1BTD9), LOC111010946 (A0A6J1CHI6), LOC111012356 (A0A6J1CKU0), LOC111023621 (A0A6J1DSW2)
  [(1->4)-alpha-D-glucosyl](n) + ADP-alpha-D-glucose = [(1->4)-alpha-D-glucosyl](n+1) + ADP + H(+) [RHEA:18189]
Other members. Genes: LOC111010409 (A0A6J1CCI0), LOC111014301 (A0A6J1CSA7), LOC111020717 (A0A6J1DI71), LOC111026058 (A0A6J1DZJ5)
